EMBL GEMs Myxococcus stipitatus DSM 14675: Lipopolysaccharide Biosynthesis / Recycling
Organism: Myxococcus stipitatus DSM 14675
11 reactions and 9 genes.
The model file names no subsystems; reactions are grouped by the subsystem or pathway that their identifiers have in BiGG, VMH, KEGG or MetaCyc, so a group may be only a fragment of its pathway.

1. 3-deoxy -D-manno-octulosonic -acid 8-phosphate synthase, EC 2.5.1.55
   D-Arabinose 5-phosphate + H2O + Phosphoenolpyruvate → 3-Deoxy-D-manno-octulosonate 8-phosphate + Phosphate  (cytosol)
   Genes: WP_015346749.1

2. 3-deoxy-manno-octulosonate-8-phosphatase, EC 3.1.3.45
   H2O + 3-Deoxy-D-manno-octulosonate 8-phosphate → 3-Deoxy-D-manno-2-octulosonate + Phosphate  (cytosol)
   Genes: WP_015346748.1

3. 3-deoxy-manno-octulosonate cytidylyltransferase, EC 2.7.7.38
   CTP + 3-Deoxy-D-manno-2-octulosonate → CMP-3-deoxy-D-manno-octulosonate + Diphosphate  (cytosol)
   Genes: WP_015346754.1

4. 3-deoxy-D-manno-octulosonic acid transferase, EC 2.4.99.12
   CMP-3-deoxy-D-manno-octulosonate + 2,3,2'3'-Tetrakis(beta-hydroxymyristoyl)-D-glucosaminyl-1,6-beta-D-glucosamine 1,4'-bisphosphate → CMP + H+ + KDO-lipid IV(A)  (cytosol)
   Genes: WP_015350709.1

5. 3-deoxy-D-manno-octulosonic acid transferase, EC 2.4.99.13
   CMP-3-deoxy-D-manno-octulosonate + KDO-lipid IV(A) → CMP + H+ + KDO(2)-lipid IV(A)  (cytosol)
   Genes: WP_015350709.1

6. UDP-N-acetylglucosamine acyltransferase, EC 2.3.1.129
   (R)-3-Hydroxytetradecanoyl-[acyl-carrier protein] + UDP-N-acetyl-D-glucosamine ⇌ Acyl carrier protein + UDP-3-O-(3-hydroxytetradecanoyl)-N-acetylglucosamine  (cytosol)
   Genes: WP_015350719.1

7. UDP-3-O-acetylglucosamine deacetylase, EC 3.5.1.108
   H2O + UDP-3-O-(3-hydroxytetradecanoyl)-N-acetylglucosamine → Acetate + UDP-3-O-(3-hydroxytetradecanoyl)-D-glucosamine  (cytosol)
   Genes: WP_015350994.1

8. UDP-3-O-(3-hydroxymyristoyl)glucosamine acyltransferase, EC 2.3.1.191
   (R)-3-Hydroxytetradecanoyl-[acyl-carrier protein] + UDP-3-O-(3-hydroxytetradecanoyl)-D-glucosamine → Acyl carrier protein + H+ + UDP-2,3-bis(3-hydroxytetradecanoyl)glucosamine  (cytosol)
   Genes: WP_015350721.1

9. Lipid A disaccaride synthase, EC 2.4.1.182
   2,3-Bis(3-hydroxytetradecanoyl)-beta-D-glucosaminyl 1-phosphate + UDP-2,3-bis(3-hydroxytetradecanoyl)glucosamine → H+ + Lipid A Disaccharide + UDP  (cytosol)
   Genes: WP_044281364.1

10. Tetraacyldisaccharide 4'kinase, EC 2.7.1.130
   ATP + Lipid A Disaccharide → ADP + H+ + 2,3,2'3'-Tetrakis(beta-hydroxymyristoyl)-D-glucosaminyl-1,6-beta-D-glucosamine 1,4'-bisphosphate  (cytosol)
   Genes: WP_084668337.1

11. UDP-sugar hydrolase, EC 3.6.1.54
   H2O + UDP-2,3-bis(3-hydroxytetradecanoyl)glucosamine → 2 H+ + 2,3-Bis(3-hydroxytetradecanoyl)-beta-D-glucosaminyl 1-phosphate + UMP  (cytosol)

Genes: WP_015346754.1, WP_015346748.1, WP_015346749.1, WP_044281364.1, WP_015350709.1, WP_084668337.1, WP_015350721.1, WP_015350719.1, WP_015350994.1